L-lysine degradation via saccharopine pathway in Anopheles melas

Class: Amino-acid degradation. Proteins placed by automatic annotation (unreviewed entries).

Sub-pathway: glutaryl-CoA from L-lysine
Step 1 of 6: saccharopine dehydrogenase (NADP(+), L-lysine-forming) (EC 1.5.1.8); saccharopine dehydrogenase (NAD(+), L-glutamate-forming) (EC 1.5.1.9). Genes: AMEC017182 (A0A182UB27)
  L-saccharopine + NADP(+) + H2O = L-lysine + 2-oxoglutarate + NADPH + H(+) [RHEA:19373]
  L-saccharopine + NAD(+) + H2O = (S)-2-amino-6-oxohexanoate + L-glutamate + NADH + H(+) [RHEA:24520]

Not placed at a step:
Other members. Genes: AMEC021433 (A0A182UJB8)
